L-phenylalanine biosynthesis in Agreia pratensis

Class: Amino-acid biosynthesis. Proteins placed by automatic annotation (unreviewed entries).

Sub-pathway: phenylpyruvate from prephenate
Step 1 of 1: prephenate dehydratase (EC 4.2.1.51). Genes: SAMN06296010_0838 (A0A1X7IT54)
  prephenate + H(+) = 3-phenylpyruvate + CO2 + H2O [RHEA:21648]
